AGORA2 Clostridium baratii str Sullivan: Vitamin B12 metabolism
Organism: Clostridium baratii str Sullivan
24 reactions and 13 genes.

reaction | equation | compartment | EC | gene rule | PMID
CBIAT: Cobinamide adenyltransferase | ATP + Cobinamide + H+ ⇌ Adenosyl cobinamide + triphosphate(5-) | cytosol | 2.5.1.17 | U729_RS01205 | -
ADOCBIK: Adenosyl cobinamide kinase | Adenosyl cobinamide + ATP → Adenosyl cobinamide phosphate + ADP + H+ | cytosol | 2.7.1.156 | U729_RS01200 | -
ACBIPGT: Adenosyl cobinamide phosphate guanyltransferase | Adenosyl cobinamide phosphate + GTP + H+ → Adenosine-GDP-cobinamide + Diphosphate | cytosol | 2.7.1.156 | U729_RS01200 | -
ADOCBLS: Adenosylcobalamin 5-phosphate synthase | Adenosine-GDP-cobinamide + N1-(alpha-D-ribosyl)-5,6-dimethylbenzimidazole → Adenosylcobalamin + GMP + H+ | cytosol | 3.1.3.73 | U729_RS01195 | -
ADOCBIK2: Adenosyl cobinamide kinase (GTP) | Adenosyl cobinamide + GTP → Adenosyl cobinamide phosphate + GDP + H+ | cytosol | 2.7.1.156 | U729_RS01200 | -
CPC8MM: precorrin-8X methylmutase | cobalt-precorrin 8 ⇌ Cobyrinate | cytosol | 5.4.1.2 | U729_RS01270 | -
CPPPGO2: Oxygen Independent coproporphyrinogen-III oxidase | 2 S-Adenosyl-L-methionine + Coproporphyrinogen III → 2 CO2 + 2 5-Deoxyadenosine + 2 L-methionine + Protoporphyrinogen IX | cytosol | 1.3.99.22 | - | -
CYRDAAT: cob(I)yrinic acid a,c-diamide adenosyltransferase | ATP + Cob(I)yrinate a,c diamide + H+ → Adenosyl cobyrinate diamide + triphosphate(5-) | cytosol | 2.5.1.17 | U729_RS01205 | -
ADCYRS: adenosylcobyric acid synthase (glutamine-hydrolysing) | Adenosyl cobyrinate diamide + 4 ATP + 4 L-glutamine + 4 H2O → adenosyl-cobyric acid + 4 ADP + 4 L-glutamate + 4 H+ + 4 phosphate | cytosol | 6.3.5.10 | U729_RS01165 or U729_RS13520 | -
ADCPS1: adenosylcobinamide-phosphate synthase | adenosyl-cobyric acid + 1-Aminopropan-2-ol + ATP → Adenosyl cobinamide + ADP + H+ + phosphate | cytosol | 6.3.1.10 | U729_RS01180 | -
ADCPS2: adenosylcobinamide-phosphate synthase | adenosyl-cobyric acid + D-1-Aminopropan-2-ol O-phosphate + ATP → Adenosyl cobinamide phosphate + ADP + H+ + phosphate | cytosol | 6.3.1.10 | U729_RS01180 | -
PC17M: precorrin-3B C17-methyltransferase | S-Adenosyl-L-methionine + Precorrin 3B → S-Adenosyl-L-homocysteine + 3 H+ + Precorrin 4 | cytosol | 2.1.1.131 | U729_RS01235 | -
P1CM: S adenosyl L methionine precorrin 1 C methyltransferase | S-Adenosyl-L-methionine + Precorrin 1 ⇌ S-Adenosyl-L-homocysteine + dihydrosirohydrochlorin | cytosol | - | U729_RS00710 | -
UPP3MT3: S adenosyl L methionine uroporphyrinogen III C methyltransferase | S-Adenosyl-L-methionine + Uroporphyrinogen III ⇌ S-Adenosyl-L-homocysteine + H+ + Precorrin 1 | cytosol | - | U729_RS00710 | -
PC20M: precorrin-2 C20-methyltransferase | S-Adenosyl-L-methionine + dihydrosirohydrochlorin → S-Adenosyl-L-homocysteine + H+ + Precorrin 3 A | cytosol | 2.1.1.130 | U729_RS01250 | -
PC11M: precorrin-4 C11-methyltransferase | S-Adenosyl-L-methionine + Precorrin 4 → S-Adenosyl-L-homocysteine + H+ + Precorrin 5 | cytosol | 2.1.1.133 | U729_RS01245 | -
PC8XM: precorrin-8X methylmutase | H+ + Precorrin 8 → Hydrogenobyrinate | cytosol | 5.4.1.2 | U729_RS01270 | -
RZ5PP: alpha-ribazole 5-phosphate phosphatase | N1-(5-Phospho-alpha-D-ribosyl)-5,6-dimethylbenzimidazole + H2O → phosphate + N1-(alpha-D-ribosyl)-5,6-dimethylbenzimidazole | cytosol | 3.1.3.- | - | -
SHCHCC2: sirohydrochlorin cobaltochelatase, irreversible | Co2+ + sirohydrochlorin → cobalt-precorrin 2 + H+ | cytosol | 4.99.1.3 | U729_RS01280 | -
CPC2MT: precorrin-2 C20-methyltransferase | S-Adenosyl-L-methionine + cobalt-precorrin 2 → S-Adenosyl-L-homocysteine + cobalt-precorrin 3 + H+ | cytosol | 2.1.1.130 | U729_RS01250 | -
CPC3MT: precorrin-3B C17-methyltransferase | S-Adenosyl-L-methionine + cobalt-precorrin 3 → S-Adenosyl-L-homocysteine + cobalt-precorrin 4 | cytosol | 2.1.1.131 | U729_RS01235 | -
CPC4MT: precorrin-4 C11-methyltransferase | S-Adenosyl-L-methionine + cobalt-precorrin 4 → S-Adenosyl-L-homocysteine + cobalt-precorrin 5 + H+ | cytosol | 2.1.1.133 | U729_RS01245 | -
SHCHF: sirohydrochlorin ferrochelatase | Fe2+ + sirohydrochlorin → 3 H+ + Siroheme | cytosol | 2.1.1.107, 1.3.1.76, 4.99.1.4 | U729_RS01280 | -
THRPD: threonine-phosphate decarboxylase | H+ + L-Threonine O-3-phosphate → D-1-Aminopropan-2-ol O-phosphate + CO2 | cytosol | 4.1.1.81 | U729_RS01175 | -

Genes: U729_RS01200, U729_RS01180, U729_RS01165, U729_RS13520, U729_RS01195, U729_RS01205, U729_RS01250, U729_RS01235, U729_RS01245, U729_RS01270, U729_RS00710, U729_RS01280, U729_RS01175